Organism: Caldanaerobius fijiensis DSM 17918. Proteins placed by automatic annotation (unreviewed entries).

Sub-pathway: dimethylallyl diphosphate from (2E)-4-hydroxy-3-methylbutenyl diphosphate
Step 1 of 1: 4-hydroxy-3-methylbut-2-enyl diphosphate reductase (EC 1.17.7.4). Genes: ispH (SAMN02746089_00451, A0A1M4UDX0)
  isopentenyl diphosphate + 2 oxidized [2Fe-2S]-[ferredoxin] + H2O = (2E)-4-hydroxy-3-methylbut-2-enyl diphosphate + 2 reduced [2Fe-2S]-[ferredoxin] + 2 H(+) [RHEA:24488]
  dimethylallyl diphosphate + 2 oxidized [2Fe-2S]-[ferredoxin] + H2O = (2E)-4-hydroxy-3-methylbut-2-enyl diphosphate + 2 reduced [2Fe-2S]-[ferredoxin] + 2 H(+) [RHEA:24825]

Pathway: dimethylallyl diphosphate biosynthesis (isoprenoid biosynthesis) in Caldanaerobius fijiensis DSM 17918.
